Fatty acid beta-oxidation in Mycolicibacterium parafortuitum

Class: Lipid metabolism. Proteins placed by automatic annotation (unreviewed entries).

Member: enoyl-CoA hydratase (EC 4.2.1.17). Genes: MPP7335_01312 (A0A375YEL9)
  a (3S)-3-hydroxyacyl-CoA = a (2E)-enoyl-CoA + H2O [RHEA:16105]
  a 4-saturated-(3S)-3-hydroxyacyl-CoA = a (3E)-enoyl-CoA + H2O [RHEA:20724]
Member: 3-hydroxyacyl-CoA dehydrogenase (EC 1.1.1.35). Genes: MPP7335_00054 (A0A375YB64), MPP7335_05782 (A0A375YS24)
  a (3S)-3-hydroxyacyl-CoA + NAD(+) = a 3-oxoacyl-CoA + NADH + H(+) [RHEA:22432]
Other members. Genes: MPP7335_00552 (A0A375YCJ8)
